Organism: Elaeis guineensis
Source: MapMan bin assignment (PLAZA 5.0)

Genes assigned to this bin (1):
- p5.00_sc00012_p0121

MapMan bin: Phytohormone action > signalling peptides > NCRP (non-cysteine-rich-peptide) category > IDL-peptide activity > IDA/IDL-precursor polypeptide
Identifier: 11.10.1.5.1
Parent bin: Phytohormone action > signalling peptides > NCRP (non-cysteine-rich-peptide) category > IDL-peptide activity
